# Cellular respiration > oxidative phosphorylation > NADH dehydrogenase complex > non-core modules > beta subcomplex > component NDUFB8

Organism: Erigeron canadensis
Source: MapMan bin assignment (PLAZA 5.0)

Genes assigned to this bin (1):
- ECA233G3117

Identifier: 2.4.1.4.2.6
Parent bin: Cellular respiration > oxidative phosphorylation > NADH dehydrogenase complex > non-core modules > beta subcomplex
